Cell cycle organisation > mitosis and meiosis > chromosome segregation > kinetochore proteins > NDC80 outer kinetochore complex
Vanilla planifolia, MapMan bin assignment (PLAZA 5.0)

Identifier: 13.3.2.3.2
Parent bin: Cell cycle organisation > mitosis and meiosis > chromosome segregation > kinetochore proteins
Child terms with annotated genes: Cell cycle organisation > mitosis and meiosis > chromosome segregation > kinetochore proteins > NDC80 outer kinetochore complex > component NDC80 (3); Cell cycle organisation > mitosis and meiosis > chromosome segregation > kinetochore proteins > NDC80 outer kinetochore complex > component NUF2 (1); Cell cycle organisation > mitosis and meiosis > chromosome segregation > kinetochore proteins > NDC80 outer kinetochore complex > component SPC25 (1); Cell cycle organisation > mitosis and meiosis > chromosome segregation > kinetochore proteins > NDC80 outer kinetochore complex > component MUN/SPC24 (1)

Cell cycle organisation > mitosis and meiosis > chromosome segregation > kinetochore proteins > NDC80 outer kinetochore complex > component NDC80 (3):
HPP92_026283 HPP92_025538 HPP92_025499

Cell cycle organisation > mitosis and meiosis > chromosome segregation > kinetochore proteins > NDC80 outer kinetochore complex > component NUF2 (1):
- HPP92_000323

Cell cycle organisation > mitosis and meiosis > chromosome segregation > kinetochore proteins > NDC80 outer kinetochore complex > component SPC25 (1):
HPP92_011588

Cell cycle organisation > mitosis and meiosis > chromosome segregation > kinetochore proteins > NDC80 outer kinetochore complex > component MUN/SPC24 (1):
- HPP92_011366
